Protein homeostasis > ubiquitin-proteasome system > ubiquitin-fold protein deconjugation > ubiquitin deconjugation > OTU deubiquitinase activities > deubiquitinase (OTU5)
Brassica oleracea, MapMan bin assignment (PLAZA 5.0)

Identifier: 19.2.3.1.2.4
Parent bin: Protein homeostasis > ubiquitin-proteasome system > ubiquitin-fold protein deconjugation > ubiquitin deconjugation > OTU deubiquitinase activities

Genes assigned to this bin (2):
- BolC4t24563H
- BolC8t51348H
